EMBL GEMs Terrimonas ferruginea DSM 30193: Transport, Outer Membrane
Organism: Terrimonas ferruginea DSM 30193
19 reactions and 7 genes.
The model file names no subsystems; reactions are grouped by the subsystem or pathway that their identifiers have in BiGG, VMH, KEGG or MetaCyc, so a group may be only a fragment of its pathway.

reaction | equation | compartment | EC | gene rule | PMID
14GLUCANtexi: 1,4-alpha-D-glucan transport via diffusion (extracellular to periplasm) irreversible | 1,4-alpha-D-glucan [extracellular space] → 1,4-alpha-D-glucan [periplasm] | several | 2.4.1.161 | - | -
4HBZtex: 4-Hydroxybenzoate transport (extracellular) | 4-Hydroxybenzoate [extracellular space] ⇌ 4-Hydroxybenzoate [periplasm] | several | - | WP_028789341.1 or WP_051268366.1 | -
ASO4tex: Arsenate transporter (extracellular to periplasm) | Arsenate [extracellular space] ⇌ Arsenate [periplasm] | several | - | WP_028789341.1 or WP_051268366.1 | -
CATECHOLtex: Catechol transport via diffusion  extracellular to periplasm | Catechol [extracellular space] ⇌ Catechol [periplasm] | several | - | - | -
DADNtex: Deoxyadenosine transport via diffusion (extracellular to periplasm) | Deoxyadenosine [extracellular space] ⇌ Deoxyadenosine [periplasm] | several | - | - | -
DCYTtex: Deoxycytidine transport via diffusion (extracellular to periplasm) | Deoxycytidine [extracellular space] ⇌ Deoxycytidine [periplasm] | several | - | - | -
DURItex: Deoxyuridine transport via diffusion (extracellular to periplasm) | Deoxyuridine [extracellular space] ⇌ Deoxyuridine [periplasm] | several | - | - | -
FEENTERtonex: Fe-enterobactin transport via ton system (extracellular) | Fe-enterobactin [extracellular space] + H+ [periplasm] → H+ [cytosol] + Fe-enterobactin [periplasm] | several | - | - | -
GUAtex: Guanine transport via diffusion (extracellular to periplasm) | Guanine [extracellular space] ⇌ Guanine [periplasm] | several | - | WP_028789341.1 or WP_051268366.1 | -
HPAtex: 4-hydroxyphenylacetate transport via diffusion (extracellular to periplasm) | 4-Hydroxyphenylacetate [extracellular space] ⇌ 4-Hydroxyphenylacetate [periplasm] | several | - | WP_028787211.1 | -
K2L4Atex: KDO(2)-lipid IV A transport via vector (periplasm to extracellular) | KDO(2)-lipid IV(A) [periplasm] → KDO(2)-lipid IV(A) [extracellular space] | several | - | - | -
OXFOtex: Oxalate:Formate antiporter (extracellular to periplasm) | Oxalate [extracellular space] ⇌ Oxalate [periplasm] | several | - | WP_028789341.1 or WP_051268366.1 | -
PHEMEtiex: Protoheme transport irreversible out via diffusion (periplasm to extracellular) | Protoheme [periplasm] → Protoheme [extracellular space] | several | - | - | -
SALCHS4FEtonex: Salmochelin S4 Fe III transport via ton system extracellular | H+ [periplasm] + Salmochelin-S4-Fe-III [extracellular space] → H+ [cytosol] + Salmochelin-S4-Fe-III [periplasm] | several | - | - | -
TOLtex: Toluene  outer membrane porin transport | Toluene [extracellular space] ⇌ Toluene [periplasm] | several | - | WP_028789341.1 or WP_051268366.1 | -
NOVBCNtex: Novobiocin transport via diffusion (extracellular to periplasm) | Novobiocin [extracellular space] ⇌ Novobiocin [periplasm] | several | - | none (spontaneous) | -
NOVBCNtpp: Novobiocin transport via TolC system | H+ [periplasm] + Novobiocin [periplasm] → H+ [cytosol] + Novobiocin [extracellular space] | several | - | (WP_028786269.1 and WP_028786564.1 and WP_038008434.1) or (WP_028786269.1 and WP_038008434.1 and WP_051268254.1) | -
RFAMPtex: Rifampin transport via diffusion (extracellular to periplasm) | Rifampin [extracellular space] ⇌ Rifampin [periplasm] | several | - | none (spontaneous) | -
RFAMPtpp: Rifampin transport via TolC system | H+ [periplasm] + Rifampin [periplasm] → H+ [cytosol] + Rifampin [extracellular space] | several | - | (WP_028786269.1 and WP_028786564.1 and WP_038008434.1) or (WP_028786269.1 and WP_038008434.1 and WP_051268254.1) | -

Genes: WP_028789341.1, WP_051268366.1, WP_028787211.1, WP_028786269.1, WP_028786564.1, WP_038008434.1, WP_051268254.1